Protoheme biosynthesis in Aspergillus fumigatiaffinis

Class: Porphyrin-containing compound metabolism. Proteins placed by automatic annotation (unreviewed entries).

Other members. Genes: CNMCM6805_007423 (A0A8H4M9S9)
